# Pantothenate and CoA biosynthesis - Geoalkalibacter halelectricus
KEGG pathway ghc00770
Organism: Geoalkalibacter halelectricus (Prokaryotes > Bacteria > Thermodesulfobacteriota > Geoalkalibacter)
Projected from a reference pathway through KEGG orthologs, so not all of it need apply to this organism.
Class: Metabolism > Metabolism of cofactors and vitamins

Pantothenate biosynthesis, valine/L-aspartate => pantothenate (module M00119, complete in this genome)
Step 1: L-Valine <=> 3-Methyl-2-oxobutanoic acid. L-Valine + 2-Oxoglutarate <=> 3-Methyl-2-oxobutanoic acid + L-Glutamate (R01214, EC 2.6.1.42). Catalysed by branched-chain amino acid aminotransferase: L9S41_01755, L9S41_14810.
Step 2: 3-Methyl-2-oxobutanoic acid => 2-Dehydropantoate. 5,10-Methylenetetrahydrofolate + 3-Methyl-2-oxobutanoic acid + H2O <=> Tetrahydrofolate + 2-Dehydropantoate (R01226, EC 2.1.2.11). Catalysed by 3-methyl-2-oxobutanoate hydroxymethyltransferase: panB (L9S41_12705).
Step 3: 2-Dehydropantoate <=> (R)-Pantoate. (R)-Pantoate + NADP+ <=> 2-Dehydropantoate + NADPH + H+ (R02472, EC 1.1.1.169). Catalysed by 2-dehydropantoate 2-reductase: L9S41_02830.
Step 4: New starting compound: L-Aspartate => beta-Alanine. L-Aspartate <=> beta-Alanine + CO2 (R00489, EC 4.1.1.11). Catalysed by aspartate 1-decarboxylase: L9S41_12695.
Step 5: (R)-Pantoate + beta-Alanine => Pantothenate. ATP + (R)-Pantoate + beta-Alanine <=> AMP + Diphosphate + Pantothenate (R02473, EC 6.3.2.1). Catalysed by pantoate--beta-alanine ligase: panC (L9S41_12700).

Coenzyme A biosynthesis, pantothenate => CoA (module M00120, complete in this genome)
Step 1: Pantothenate => D-4'-Phosphopantothenate. ATP + Pantothenate <=> ADP + D-4'-Phosphopantothenate (R03018, EC 2.7.1.33). Catalysed by type III pantothenate kinase: L9S41_07555.
Step 2: D-4'-Phosphopantothenate => (R)-4'-Phosphopantothenoyl-L-cysteine. CTP + D-4'-Phosphopantothenate + L-Cysteine <=> CMP + Diphosphate + (R)-4'-Phosphopantothenoyl-L-cysteine (R04231, EC 6.3.2.5). Catalysed by phosphopantothenoylcysteine decarboxylase / phosphopantothenate---cysteine ligase: coaBC (L9S41_06625).
Step 3: (R)-4'-Phosphopantothenoyl-L-cysteine => Pantetheine 4'-phosphate. (R)-4'-Phosphopantothenoyl-L-cysteine <=> Pantetheine 4'-phosphate + CO2 (R03269, EC 4.1.1.36). Catalysed by phosphopantothenoylcysteine decarboxylase / phosphopantothenate---cysteine ligase: coaBC.
Step 4: Pantetheine 4'-phosphate <=> Dephospho-CoA. ATP + Pantetheine 4'-phosphate <=> Diphosphate + Dephospho-CoA (R03035, EC 2.7.7.3). Catalysed by pantetheine-phosphate adenylyltransferase: coaD (L9S41_03540).
Step 5: Dephospho-CoA => CoA. ATP + Dephospho-CoA <=> ADP + CoA (R00130, EC 2.7.1.24). Catalysed by dephospho-CoA kinase: coaE (L9S41_05375).

Further reactions
Pantetheine 4'-phosphate <=> Dephospho-CoA. Dephospho-CoA + H2O <=> Pantetheine 4'-phosphate + AMP (R03036, EC 3.6.1.9). Catalysed by nucleoside triphosphate diphosphatase: L9S41_03330.
CoA + Apo-[acyl-carrier protein] => Acyl-carrier protein + Adenosine 3',5'-bisphosphate. CoA + Apo-[acyl-carrier protein] <=> Adenosine 3',5'-bisphosphate + Acyl-carrier protein (R01625, EC 2.7.8.7). Catalysed by holo-[acyl-carrier protein] synthase: L9S41_15210.
Acyl-carrier protein => Pantetheine 4'-phosphate + Apo-[acyl-carrier protein]. Acyl-carrier protein + H2O <=> Pantetheine 4'-phosphate + Apo-[acyl-carrier protein] (R01623, EC 3.1.4.14). Catalysed by acyl carrier protein phosphodiesterase: L9S41_06960.
Pyruvate => (S)-2-Acetolactate. (S)-2-Acetolactate + CO2 <=> 2 Pyruvate (R00226, EC 2.2.1.6). Catalysed by acetolactate synthase I/II/III large subunit: L9S41_03085, ilvB (L9S41_13645), ilvB (L9S41_14405); acetolactate synthase I/III small subunit: ilvN (L9S41_13640).
(S)-2-Acetolactate => (R)-2,3-Dihydroxy-3-methylbutanoate. (R)-2,3-Dihydroxy-3-methylbutanoate + NADP+ <=> (S)-2-Acetolactate + NADPH + H+ (R04439, EC 1.1.1.86). Catalysed by ketol-acid reductoisomerase: ilvC (L9S41_13635).
(R)-2,3-Dihydroxy-3-methylbutanoate => 3-Methyl-2-oxobutanoic acid. (R)-2,3-Dihydroxy-3-methylbutanoate <=> 3-Methyl-2-oxobutanoic acid + H2O (R04441, EC 4.2.1.9). Catalysed by dihydroxy-acid dehydratase: ilvD (L9S41_13650).
Pantetheine => Pantetheine 4'-phosphate. ATP + Pantetheine <=> ADP + Pantetheine 4'-phosphate (R02971, EC 2.7.1.33). Catalysed by type III pantothenate kinase: L9S41_07555.
N-((R)-Pantothenoyl)-L-cysteine => (R)-4'-Phosphopantothenoyl-L-cysteine. ATP + N-((R)-Pantothenoyl)-L-cysteine <=> ADP + (R)-4'-Phosphopantothenoyl-L-cysteine (R04391, EC 2.7.1.33). Catalysed by type III pantothenate kinase: L9S41_07555.

Modules complete in this genome
Valine/isoleucine biosynthesis, pyruvate => valine / 2-oxobutanoate => isoleucine (M00019)
Pantothenate biosynthesis, valine/L-aspartate => pantothenate (M00119)
Coenzyme A biosynthesis, pantothenate => CoA (M00120)
